Complex: Predicted complex CDC45-CLSPN-GINS1-GINS2 and others
Organism: Homo sapiens
Complex Portal accession: CPX-23317

Components:
CDC45 (Cell division control protein 45 homolog, UniProt O75419)
MCM3 (DNA replication licensing factor MCM3, UniProt P25205)
GINS1 (DNA replication complex GINS protein PSF1, UniProt Q14691)
GINS4 (DNA replication complex GINS protein SLD5, UniProt Q9BRT9)
GINS3 (DNA replication complex GINS protein PSF3, UniProt Q9BRX5)
TIPIN (TIMELESS-interacting protein, UniProt Q9BVW5)
CLSPN (Claspin, UniProt Q9HAW4)
TIMELESS (Protein timeless homolog, UniProt Q9UNS1)
GINS2 (DNA replication complex GINS protein PSF2, UniProt Q9Y248)

hu.MAP: huMAP3_06136.1
Evidence: machine learning method evidence used in automatic assertion (ECO:0008004)